Organism: Paenibacillus zeisoli. Proteins placed by automatic annotation (unreviewed entries).

Sub-pathway: 4-methyl-5-(2-phosphoethyl)-thiazole from 5-(2-hydroxyethyl)-4-methylthiazole
Step 1 of 1: hydroxyethylthiazole kinase (EC 2.7.1.50). Genes: thiM (EJP77_07765, A0A3S1JQG6)
  5-(2-hydroxyethyl)-4-methylthiazole + ATP = 4-methyl-5-(2-phosphooxyethyl)-thiazole + ADP + H(+) [RHEA:24212]

Sub-pathway: thiamine phosphate from 4-amino-2-methyl-5-diphosphomethylpyrimidine and 4-methyl-5-(2-phosphoethyl)-thiazole
Step 1 of 1: thiamine phosphate synthase (EC 2.5.1.3). Genes: thiE (EJP77_07775, A0A433XHJ8)
  2-(2-carboxy-4-methylthiazol-5-yl)ethyl phosphate + 4-amino-2-methyl-5-(diphosphooxymethyl)pyrimidine + 2 H(+) = thiamine phosphate + CO2 + diphosphate [RHEA:47848]
  4-methyl-5-(2-phosphooxyethyl)-thiazole + 4-amino-2-methyl-5-(diphosphooxymethyl)pyrimidine + H(+) = thiamine phosphate + diphosphate [RHEA:22328]
  2-[(2R,5Z)-2-carboxy-4-methylthiazol-5(2H)-ylidene]ethyl phosphate + 4-amino-2-methyl-5-(diphosphooxymethyl)pyrimidine + 2 H(+) = thiamine phosphate + CO2 + diphosphate [RHEA:47844]

Not placed at a step:
Member: glycine oxidase (EC 1.4.3.19). Genes: thiO (EJP77_02760, A0A433XPD6)
  glycine + O2 + H2O = glyoxylate + H2O2 + NH4(+) [RHEA:11532]
Member: tRNA uracil 4-sulfurtransferase (EC 2.8.1.4). Genes: thiI (EJP77_05380, A0A3S1BA46)
  [ThiI sulfur-carrier protein]-S-sulfanyl-L-cysteine + a uridine in tRNA + 2 reduced [2Fe-2S]-[ferredoxin] + ATP + H(+) = [ThiI sulfur-carrier protein]-L-cysteine + a 4-thiouridine in tRNA + 2 oxidized [2Fe-2S]-[ferredoxin] + AMP + diphosphate [RHEA:24176]
  [ThiS sulfur-carrier protein]-C-terminal Gly-Gly-AMP + S-sulfanyl-L-cysteinyl-[cysteine desulfurase] + AH2 = [ThiS sulfur-carrier protein]-C-terminal-Gly-aminoethanethioate + L-cysteinyl-[cysteine desulfurase] + A + AMP + 2 H(+) [RHEA:43340]
Member: phosphomethylpyrimidine synthase (EC 4.1.99.17). Genes: thiC (EJP77_10625, A0A433XCT9)
  5-amino-1-(5-phospho-beta-D-ribosyl)imidazole + S-adenosyl-L-methionine = 4-amino-2-methyl-5-(phosphooxymethyl)pyrimidine + CO + 5'-deoxyadenosine + formate + L-methionine + 3 H(+) [RHEA:24840]
Member: thiazole synthase (EC 2.8.1.10). Genes: thiG (EJP77_02750, A0A3S1DCS0)
  [ThiS sulfur-carrier protein]-C-terminal-Gly-aminoethanethioate + 2-iminoacetate + 1-deoxy-D-xylulose 5-phosphate = [ThiS sulfur-carrier protein]-C-terminal Gly-Gly + 2-[(2R,5Z)-2-carboxy-4-methylthiazol-5(2H)-ylidene]ethyl phosphate + 2 H2O + H(+) [RHEA:26297]

Pathway: thiamine diphosphate biosynthesis (cofactor biosynthesis) in Paenibacillus zeisoli.
